UMP biosynthesis via de novo pathway in Plasmodium vinckei petteri

Class: Pyrimidine metabolism. Proteins placed by automatic annotation (unreviewed entries).

Sub-pathway: (S)-dihydroorotate from bicarbonate
Step 2 of 3: aspartate carbamoyltransferase (EC 2.1.3.2). Genes: PVPCR_0501020 (W7AEF0)
  carbamoyl phosphate + L-aspartate = N-carbamoyl-L-aspartate + phosphate + H(+) [RHEA:20013]

Sub-pathway: orotate from (S)-dihydroorotate (quinone route)
Step 1 of 1: dihydroorotate dehydrogenase (quinone) (EC 1.3.5.2). Genes: PVPCR_0100440 (W7AEJ9)
  (S)-dihydroorotate + a quinone = orotate + a quinol [RHEA:30187]

Sub-pathway: UMP from orotate
Step 2 of 2: orotidine-5'-phosphate decarboxylase (EC 4.1.1.23). Genes: PVPCR_1305170 (W7AF45)
  orotidine 5'-phosphate + H(+) = UMP + CO2 [RHEA:11596]

Not placed at a step:
Other members. Genes: PVPCR_1304190 (W7AF93), PVPCR_1101270 (W7B5K7)
